Organism: Streptomyces alkaliterrae. Proteins placed by automatic annotation (unreviewed entries).

Member: enoyl-[acyl-carrier-protein] reductase (NADH) (EC 1.3.1.9). Genes: fabI (FNX44_000780, A0A5P0YLC2)
  a 2,3-saturated acyl-[ACP] + NAD(+) = a (2E)-enoyl-[ACP] + NADH + H(+) [RHEA:10240]

Pathway: mycolic acid biosynthesis (lipid metabolism) in Streptomyces alkaliterrae.
